A KEGG organism pathway
Organism: Fictibacillus tiangongensis JL2B1089
Projected from a reference pathway through KEGG orthologs, so not all of it need apply to this organism.
Only part of this genome's gene assignments is listed here.

Reactions:
L-Phenylalanine <=> Phenylpyruvate. L-Phenylalanine + 2-Oxoglutarate <=> Phenylpyruvate + L-Glutamate (R00694, EC 2.6.1.9). Catalysed by histidinol-phosphate aminotransferase: hisC (ACNJYY_12905).

Name of this pathway: Tropane, piperidine and pyridine alkaloid biosynthesis - Fictibacillus tiangongensis JL2B1089
KEGG pathway ftgc00960
Class: Metabolism > Biosynthesis of other secondary metabolites
